A KEGG organism pathway
Organism: Solibacillus sp. R5-41 (Prokaryotes > Bacteria > Bacilli > Solibacillus)
Derived from the reference map by orthology, which does not show that the pathway is active here.

Reactions
Penicillin => 6-Aminopenicillanate. Penicillin + H2O <=> Carboxylate + 6-Aminopenicillanate (R02170, EC 3.5.1.11). Catalysed by penicillin G amidase: CSE16_19765.
Penicillin => Penicilloic acid. Penicillin + H2O <=> Penicilloic acid (R06363, EC 3.5.2.6). Catalysed by beta-lactamase class A: CSE16_14400.

This pathway is Penicillin and cephalosporin biosynthesis - Solibacillus sp. R5-41.
KEGG pathway sob00311
Class: Metabolism > Biosynthesis of other secondary metabolites
